Polyamine metabolism > polyamine degradation
Aquilegia oxysepala, MapMan bin assignment (PLAZA 5.0)

Identifier: 8.5
Parent bin: Polyamine metabolism
Child terms with annotated genes: Polyamine metabolism > polyamine degradation > copper-containing amine oxidase (CuAO) (5); Polyamine metabolism > polyamine degradation > FAD-dependent polyamine oxidase activities (9)

Polyamine metabolism > polyamine degradation > copper-containing amine oxidase (CuAO) (5):
Aqoxy2G03374, Aqoxy2G03375, Aqoxy7G00670, Aqoxy7G00671, Aqoxy7G00672

Polyamine metabolism > polyamine degradation > FAD-dependent polyamine oxidase activities (9):
Aqoxy1G00266, Aqoxy2G02801, Aqoxy2G02998, Aqoxy3G01019, Aqoxy3G01020, Aqoxy3G04191, Aqoxy4G00060, Aqoxy5G00294, Aqoxy7G01214
